Pathway: RNA degradation - Bombilactobacillus thymidiniphilus
KEGG pathway bog03018
Organism: Bombilactobacillus thymidiniphilus (Prokaryotes > Bacteria > Bacilli > Bombilactobacillus)
The steps and any description are KEGG's general ones. This genome's genes are matched to them by orthology.
Class: Genetic Information Processing > Folding, sorting and degradation

The correct processing, quality control and turnover of cellular RNA molecules are critical to many aspects in the expression of genetic information. In eukaryotes, two major pathways of mRNA decay exist and both pathways are initiated by poly(A) shortening of the mRNA. In the 5' to 3' pathway, this is followed by decapping which then permits the 5' to 3' exonucleolytic degradation of transcripts. In the 3' to 5' pathway, the exosome, a large multisubunit complex, plays a key role. The exosome exists in archaeal cells, too. In bacteria, endoribonuclease E, a key enzyme involved in RNA decay and processing, organizes a protein complex called degradosome. RNase E or R interacts with the phosphate-dependent exoribonuclease polynucleotide phosphorylase, DEAD-box helicases, and additional factors in the RNA-degrading complex.

Genes:
eno (MOO47_06440): phosphopyruvate hydratase [K01689; EC 4.2.1.11]
rnr (MOO47_06470): ribonuclease R [K12573; EC 3.1.13.1]
MOO47_02300: DEAD/DEAH box helicase [K05592; EC 5.6.2.7]
rny (MOO47_05870): ribonuclease Y [K18682; EC 3.1.-.-]
MOO47_00680: ribonuclease J [K12574; EC 3.1.-.-]
MOO47_00780: ribonuclease J [K12574; EC 3.1.-.-]
pfkA (MOO47_00570): 6-phosphofructokinase [K00850; EC 2.7.1.11]
dnaK (MOO47_06975): molecular chaperone DnaK [K04043]
groL (MOO47_01595): chaperonin GroEL [K04077; EC 5.6.1.7]
